Clusters of the STRING functional association network
Organism: Cynara cardunculus var. scolymus

Transcription factor TFIIH holo complex, and Transcription factor TFIIE complex: Ccrd_026162, Ccrd_007966, Ccrd_007770, Ccrd_007823, Ccrd_007202, Ccrd_003539, Ccrd_002540, Ccrd_000969, Ccrd_023055, Ccrd_022511, Ccrd_021651, Ccrd_021399, Ccrd_020354, Ccrd_018683, Ccrd_018213, Ccrd_017299, Ccrd_016685, Ccrd_010697, Ccrd_009773, Ccrd_023349, Ccrd_022087, Ccrd_020353, Ccrd_013929
Transcription factor TFIIH holo complex, and Transcription factor TFIIE complex: Ccrd_026162, Ccrd_007966, Ccrd_007770, Ccrd_007823, Ccrd_007202, Ccrd_003539, Ccrd_002540, Ccrd_000969, Ccrd_023055, Ccrd_022511, Ccrd_018683, Ccrd_018213, Ccrd_017299, Ccrd_010697, Ccrd_009773, Ccrd_023349, Ccrd_022087, Ccrd_020353
Transcription factor TFIIH holo complex, and Transcription factor TFIIE complex: Ccrd_026162, Ccrd_007823, Ccrd_007202, Ccrd_003539, Ccrd_022511, Ccrd_018683, Ccrd_017299, Ccrd_010697, Ccrd_009773, Ccrd_022087, Ccrd_020353
Transcription factor TFIIH holo complex: Ccrd_007202, Ccrd_003539, Ccrd_022511, Ccrd_018683, Ccrd_017299, Ccrd_009773
Mixed, incl. TFA2, Winged helix domain 2, and TFIIF beta subunit, HTH domain: Ccrd_021651, Ccrd_021399, Ccrd_020354, Ccrd_016685, Ccrd_013929
RNA polymerase II, core complex: Ccrd_025042, Ccrd_003720, Ccrd_001551, Ccrd_021154, Ccrd_019816, Ccrd_018547, Ccrd_018209, Ccrd_014573, Ccrd_013083, Ccrd_005735
RNA polymerase, RBP11-like subunit, and RPB6/omega subunit-like superfamily: Ccrd_025042, Ccrd_003720, Ccrd_019816, Ccrd_018547, Ccrd_005735
Transcription factor TFIID complex: Ccrd_026235, Ccrd_026234, Ccrd_008014, Ccrd_008013, Ccrd_007605, Ccrd_006774, Ccrd_006296, Ccrd_005314, Ccrd_001332, Ccrd_018680, Ccrd_010420, Ccrd_023860, Ccrd_011193, Ccrd_025723, Ccrd_008781, Ccrd_007645, Ccrd_000810, Ccrd_021496
Transcription factor TFIID complex: Ccrd_026235, Ccrd_008014, Ccrd_006296, Ccrd_001332, Ccrd_018680, Ccrd_011193, Ccrd_008781, Ccrd_007645, Ccrd_000810, Ccrd_021496
Transcription factor TFIID complex: Ccrd_006296, Ccrd_018680, Ccrd_008781, Ccrd_007645, Ccrd_021496
SLIK (SAGA-like) complex, and TAFII28-like protein domain: Ccrd_026234, Ccrd_008013, Ccrd_006774, Ccrd_010420, Ccrd_023860
Mixed, incl. ARC6, IMS domain, and Transcription elongation factor, TFIIS: Ccrd_026486, Ccrd_014159, Ccrd_012238, Ccrd_011558, Ccrd_015140
Mixed, incl. Transcription-coupled nucleotide-excision repair, and DNA translocase activity: Ccrd_025523, Ccrd_025818, Ccrd_006719, Ccrd_001201, Ccrd_014931, Ccrd_008996
RNA Polymerase III Transcription, and RNA Polymerase I Transcription Initiation: Ccrd_026776, Ccrd_025823, Ccrd_025639, Ccrd_025371, Ccrd_008821, Ccrd_008477, Ccrd_004999, Ccrd_004672, Ccrd_003933, Ccrd_002977, Ccrd_002775, Ccrd_001520, Ccrd_000899, Ccrd_000548, Ccrd_000004, Ccrd_022574, Ccrd_020941, Ccrd_019603, Ccrd_018713, Ccrd_018237, Ccrd_017459, Ccrd_016262, Ccrd_015594, Ccrd_014941, Ccrd_013946, Ccrd_012927, Ccrd_011209, Ccrd_010206, Ccrd_009863, Ccrd_009499, Ccrd_009285, Ccrd_024987, Ccrd_006527, Ccrd_005026, Ccrd_000593, Ccrd_000003, Ccrd_018052, Ccrd_016969, Ccrd_016967, Ccrd_014940, Ccrd_014939, Ccrd_014953, Ccrd_004600, Ccrd_003348, Ccrd_016968
RNA Polymerase III Transcription, and RNA Polymerase I Transcription Initiation: Ccrd_026776, Ccrd_025823, Ccrd_025639, Ccrd_025371, Ccrd_008821, Ccrd_008477, Ccrd_004999, Ccrd_004672, Ccrd_003933, Ccrd_002977, Ccrd_002775, Ccrd_001520, Ccrd_000548, Ccrd_000004, Ccrd_022574, Ccrd_020941, Ccrd_019603, Ccrd_018237, Ccrd_016262, Ccrd_015594, Ccrd_013946, Ccrd_012927, Ccrd_011209, Ccrd_010206, Ccrd_009863, Ccrd_009499, Ccrd_009285, Ccrd_024987, Ccrd_006527, Ccrd_005026, Ccrd_000593, Ccrd_000003, Ccrd_018052, Ccrd_016969, Ccrd_016967, Ccrd_014940, Ccrd_004600, Ccrd_003348, Ccrd_016968
RNA polymerase III complex, and RNA Polymerase I Transcription Initiation: Ccrd_026776, Ccrd_025823, Ccrd_025639, Ccrd_025371, Ccrd_008821, Ccrd_008477, Ccrd_004999, Ccrd_004672, Ccrd_003933, Ccrd_002977, Ccrd_002775, Ccrd_001520, Ccrd_000548, Ccrd_000004, Ccrd_022574, Ccrd_020941, Ccrd_019603, Ccrd_018237, Ccrd_011209, Ccrd_010206, Ccrd_009499, Ccrd_009285, Ccrd_024987, Ccrd_006527, Ccrd_005026, Ccrd_000593, Ccrd_000003, Ccrd_018052, Ccrd_016969, Ccrd_016967, Ccrd_004600, Ccrd_003348, Ccrd_016968
RNA polymerase III complex: Ccrd_026776, Ccrd_008821, Ccrd_004999, Ccrd_004672, Ccrd_003933, Ccrd_002775, Ccrd_000548, Ccrd_000004, Ccrd_022574, Ccrd_009285, Ccrd_006527, Ccrd_000593, Ccrd_000003, Ccrd_016969, Ccrd_016967, Ccrd_003348, Ccrd_016968
RNA Polymerase III Transcription Initiation From Type 1 Promoter: Ccrd_008821, Ccrd_004672, Ccrd_003933, Ccrd_002775, Ccrd_000548, Ccrd_009285, Ccrd_006527, Ccrd_000593, Ccrd_000003, Ccrd_016967, Ccrd_003348
RNA polymerase III complex: Ccrd_003933, Ccrd_002775, Ccrd_009285, Ccrd_000593, Ccrd_000003, Ccrd_003348
RNA Polymerase I Transcription Initiation: Ccrd_025639, Ccrd_002977, Ccrd_019603, Ccrd_018237, Ccrd_011209, Ccrd_010206, Ccrd_009499, Ccrd_024987, Ccrd_005026, Ccrd_018052, Ccrd_004600
Mixed, incl. RNA polymerase, RBP11-like subunit, and RNA polymerase I preinitiation complex assembly: Ccrd_011209, Ccrd_010206, Ccrd_009499, Ccrd_024987, Ccrd_005026, Ccrd_018052
RNA polymerase III transcription regulator complex: Ccrd_000899, Ccrd_018713, Ccrd_017459, Ccrd_014941, Ccrd_014939, Ccrd_014953
7-methylguanosine mRNA capping, and Zinc finger, CCHC-type superfamily: Ccrd_001805, Ccrd_010107, Ccrd_007982, Ccrd_019470, Ccrd_001276
snRNA processing, and DNA-directed RNA polymerase, subunit 2: Ccrd_026285, Ccrd_002795, Ccrd_002354, Ccrd_001972, Ccrd_001860, Ccrd_001710, Ccrd_001049, Ccrd_020252, Ccrd_019936, Ccrd_016894, Ccrd_016415, Ccrd_020827, Ccrd_018416, Ccrd_018433, Ccrd_016998, Ccrd_016353
snRNA processing, and DNA-directed RNA polymerase, subunit 2: Ccrd_026285, Ccrd_002795, Ccrd_001710, Ccrd_001049, Ccrd_020252, Ccrd_016894, Ccrd_016415, Ccrd_020827, Ccrd_018416, Ccrd_018433, Ccrd_016998
Integrator complex, and Zn-dependent metallo-hydrolase RNA specificity domain: Ccrd_002795, Ccrd_001710, Ccrd_016415, Ccrd_020827, Ccrd_018416
Mixed, incl. Mediator complex, and Phosphatidate phosphatase activity: Ccrd_026733, Ccrd_025357, Ccrd_025619, Ccrd_008535, Ccrd_008105, MED6, Ccrd_007273, Ccrd_006857, Ccrd_006389, Ccrd_005835, Ccrd_005540, Ccrd_004419, Ccrd_003905, Ccrd_003270, MED10, Ccrd_001700, Ccrd_001650, Ccrd_023406, Ccrd_021029, Ccrd_020647, Ccrd_020587, Ccrd_018731, Ccrd_018719, Ccrd_018671, Ccrd_017905, Ccrd_017171, Ccrd_016281, Ccrd_015252, Ccrd_015009, Ccrd_014432, Ccrd_013928, Ccrd_013208, Ccrd_012931, Ccrd_012779, Ccrd_009303, Ccrd_005784, Ccrd_006113, Ccrd_003278, Ccrd_001770, Ccrd_000208, Ccrd_000316, Ccrd_022921, Ccrd_018690, Ccrd_014145, Ccrd_013970, Ccrd_013927, Ccrd_012812, Ccrd_009657, Ccrd_024721, Ccrd_013926
Mixed, incl. Mediator complex, and Phosphatidate phosphatase activity: Ccrd_026733, Ccrd_025619, Ccrd_008105, MED6, Ccrd_006857, Ccrd_006389, Ccrd_005835, Ccrd_005540, Ccrd_003905, Ccrd_003270, MED10, Ccrd_001700, Ccrd_001650, Ccrd_023406, Ccrd_021029, Ccrd_020647, Ccrd_020587, Ccrd_018731, Ccrd_018719, Ccrd_018671, Ccrd_017905, Ccrd_017171, Ccrd_016281, Ccrd_015252, Ccrd_015009, Ccrd_014432, Ccrd_013928, Ccrd_013208, Ccrd_012931, Ccrd_012779, Ccrd_009303, Ccrd_005784, Ccrd_006113, Ccrd_003278, Ccrd_001770, Ccrd_000208, Ccrd_000316, Ccrd_022921, Ccrd_018690, Ccrd_014145, Ccrd_013970, Ccrd_013927, Ccrd_009657, Ccrd_024721, Ccrd_013926
Mixed, incl. Mediator complex, and Phosphatidate (PA) phosphatase-related: Ccrd_026733, Ccrd_025619, Ccrd_008105, MED6, Ccrd_006857, Ccrd_006389, Ccrd_005540, Ccrd_003905, Ccrd_003270, MED10, Ccrd_001700, Ccrd_001650, Ccrd_023406, Ccrd_021029, Ccrd_020647, Ccrd_020587, Ccrd_018671, Ccrd_017905, Ccrd_017171, Ccrd_016281, Ccrd_015252, Ccrd_015009, Ccrd_014432, Ccrd_013928, Ccrd_013208, Ccrd_012931, Ccrd_012779, Ccrd_009303, Ccrd_006113, Ccrd_003278, Ccrd_001770, Ccrd_000208, Ccrd_000316, Ccrd_022921, Ccrd_014145, Ccrd_013970, Ccrd_013927, Ccrd_009657, Ccrd_024721, Ccrd_013926
Mixed, incl. Mediator complex, and Phosphatidate (PA) phosphatase-related: Ccrd_025619, Ccrd_008105, MED6, Ccrd_006857, Ccrd_006389, Ccrd_005540, Ccrd_003905, Ccrd_003270, MED10, Ccrd_001700, Ccrd_001650, Ccrd_023406, Ccrd_021029, Ccrd_020647, Ccrd_020587, Ccrd_017905, Ccrd_017171, Ccrd_016281, Ccrd_015252, Ccrd_015009, Ccrd_014432, Ccrd_013928, Ccrd_013208, Ccrd_012779, Ccrd_009303, Ccrd_006113, Ccrd_003278, Ccrd_001770, Ccrd_000208, Ccrd_000316, Ccrd_022921, Ccrd_014145, Ccrd_013970, Ccrd_009657, Ccrd_024721
Mediator complex, and Phosphatidate (PA) phosphatase-related: Ccrd_025619, Ccrd_008105, MED6, Ccrd_006857, Ccrd_006389, Ccrd_005540, Ccrd_003905, MED10, Ccrd_001700, Ccrd_001650, Ccrd_023406, Ccrd_021029, Ccrd_020647, Ccrd_020587, Ccrd_017905, Ccrd_017171, Ccrd_016281, Ccrd_015252, Ccrd_015009, Ccrd_014432, Ccrd_013208, Ccrd_012779, Ccrd_009303, Ccrd_003278, Ccrd_001770, Ccrd_000208, Ccrd_000316, Ccrd_022921, Ccrd_013970, Ccrd_024721
Mediator complex, and Inflorescence development: Ccrd_025619, Ccrd_008105, MED6, Ccrd_006857, Ccrd_006389, Ccrd_003905, MED10, Ccrd_001700, Ccrd_023406, Ccrd_021029, Ccrd_020647, Ccrd_020587, Ccrd_017905, Ccrd_017171, Ccrd_015252, Ccrd_015009, Ccrd_014432, Ccrd_013208, Ccrd_009303, Ccrd_003278, Ccrd_001770, Ccrd_000208, Ccrd_000316, Ccrd_022921, Ccrd_024721
Mediator complex, and BORC complex: Ccrd_025619, Ccrd_008105, MED6, Ccrd_006857, Ccrd_006389, MED10, Ccrd_001700, Ccrd_023406, Ccrd_021029, Ccrd_020647, Ccrd_020587, Ccrd_017905, Ccrd_017171, Ccrd_015009, Ccrd_013208, Ccrd_009303, Ccrd_003278, Ccrd_000208, Ccrd_000316, Ccrd_024721
Mixed, incl. Core mediator complex, and Mediator complex subunit 23: Ccrd_008105, MED6, Ccrd_006389, MED10, Ccrd_001700, Ccrd_023406, Ccrd_021029, Ccrd_020647, Ccrd_020587, Ccrd_017171, Ccrd_013208, Ccrd_009303, Ccrd_000208, Ccrd_000316, Ccrd_024721
Core mediator complex, and Mediator complex subunit 23: MED6, Ccrd_006389, MED10, Ccrd_001700, Ccrd_023406, Ccrd_020647, Ccrd_017171, Ccrd_009303, Ccrd_000316, Ccrd_024721
Core mediator complex: MED6, Ccrd_006389, MED10, Ccrd_017171, Ccrd_024721
Positive regulation of DNA-templated transcription, elongation, and Primary miRNA binding: Ccrd_025670, Ccrd_006350, Ccrd_003528, Ccrd_003119, Ccrd_002768, Ccrd_002120, Ccrd_002053, Ccrd_022527, Ccrd_020147, Ccrd_019141, Ccrd_014032, Ccrd_024898, Ccrd_005282, Ccrd_005770, Ccrd_023537, Ccrd_012527, Ccrd_016738
Nuclear cyclin-dependent protein kinase holoenzyme complex, and Phosphorylation of RNA polymerase II C-terminal domain: Ccrd_025670, Ccrd_006350, Ccrd_003528, Ccrd_002768, Ccrd_002120, Ccrd_002053, Ccrd_022527, Ccrd_020147, Ccrd_019141, Ccrd_023537, Ccrd_016738
Nuclear cyclin-dependent protein kinase holoenzyme complex, and CID domain: Ccrd_003528, Ccrd_002768, Ccrd_002120, Ccrd_022527, Ccrd_020147, Ccrd_023537
Mixed, incl. Universal stress protein A family, and Elongin complex: Ccrd_001287, Ccrd_022062, Ccrd_020567, Ccrd_018063, Ccrd_017528, Ccrd_016822, Ccrd_016433, Ccrd_009852, Ccrd_009419, Ccrd_015466, Ccrd_001258
